Organism: Kushneria avicenniae. Proteins placed by automatic annotation (unreviewed entries).

Sub-pathway: L-valine from pyruvate
Step 1 of 4: acetolactate synthase (EC 2.2.1.6). Genes: SAMN05421848_2730 (A0A1I1LVT7), SAMN05421848_2731 (A0A1I1M368)
  2 pyruvate + H(+) = (2S)-2-acetolactate + CO2 [RHEA:25249]
Step 2 of 4: ketol-acid reductoisomerase (NADP(+)) (EC 1.1.1.86); ketol-acid reductoisomerase [NAD(P)(+)] (EC 1.1.1.383). Genes: ilvC (SAMN05421848_2732, A0A1I1LVB1)
  (2R)-2,3-dihydroxy-3-methylbutanoate + NADP(+) = (2S)-2-acetolactate + NADPH + H(+) [RHEA:22068]
  (2R,3R)-2,3-dihydroxy-3-methylpentanoate + NADP(+) = (S)-2-ethyl-2-hydroxy-3-oxobutanoate + NADPH + H(+) [RHEA:13493]
Step 3 of 4: dihydroxy-acid dehydratase (EC 4.2.1.9). Genes: ilvD (SAMN05421848_2497, A0A1I1LKA6)
  (2R,3R)-2,3-dihydroxy-3-methylpentanoate = (S)-3-methyl-2-oxopentanoate + H2O [RHEA:27694]
  (2R)-2,3-dihydroxy-3-methylbutanoate = 3-methyl-2-oxobutanoate + H2O [RHEA:24809]
Step 4 of 4: branched-chain-amino-acid transaminase (EC 2.6.1.42). Genes: SAMN05421848_2353 (A0A1I1L395)
  L-valine + 2-oxoglutarate = 3-methyl-2-oxobutanoate + L-glutamate [RHEA:24813]
  L-isoleucine + 2-oxoglutarate = (S)-3-methyl-2-oxopentanoate + L-glutamate [RHEA:24801]
  L-leucine + 2-oxoglutarate = 4-methyl-2-oxopentanoate + L-glutamate [RHEA:18321]

Pathway: L-valine biosynthesis (amino-acid biosynthesis) in Kushneria avicenniae.
